Purine metabolism - Roseateles sp. DAIF2
KEGG pathway kia00230
Organism: Roseateles sp. DAIF2 (Prokaryotes > Bacteria > Betaproteobacteria > Roseateles)
The steps and any description are KEGG's general ones. This genome's genes are matched to them by orthology.
Class: Metabolism > Nucleotide metabolism

[De novo purine biosynthesis, PRPP + glutamine => IMP (module M00048, complete in this genome)]
1) 5-Phospho-alpha-D-ribose 1-diphosphate + L-Glutamine => 5-Phosphoribosylamine. 5-Phosphoribosylamine + Diphosphate + L-Glutamate <=> L-Glutamine + 5-Phospho-alpha-D-ribose 1-diphosphate + H2O (R01072, EC 2.4.2.14). Catalysed by amidophosphoribosyltransferase: purF (G8A07_13235).
2) 5-Phosphoribosylamine => 5'-Phosphoribosylglycinamide. ATP + 5-Phosphoribosylamine + Glycine <=> ADP + Orthophosphate + 5'-Phosphoribosylglycinamide (R04144, EC 6.3.4.13). Catalysed by phosphoribosylamine---glycine ligase: purD (G8A07_19085).
3) 5'-Phosphoribosylglycinamide => 5'-Phosphoribosyl-N-formylglycinamide. 10-Formyltetrahydrofolate + 5'-Phosphoribosylglycinamide <=> Tetrahydrofolate + 5'-Phosphoribosyl-N-formylglycinamide (R04325, EC 2.1.2.2). Catalysed by phosphoribosylglycinamide formyltransferase 1: G8A07_16660.
4) 5'-Phosphoribosyl-N-formylglycinamide => 2-(Formamido)-N1-(5'-phosphoribosyl)acetamidine. ATP + 5'-Phosphoribosyl-N-formylglycinamide + L-Glutamine + H2O <=> ADP + Orthophosphate + 2-(Formamido)-N1-(5'-phosphoribosyl)acetamidine + L-Glutamate (R04463, EC 6.3.5.3). Catalysed by phosphoribosylformylglycinamidine synthase: purL (G8A07_12945).
5) 2-(Formamido)-N1-(5'-phosphoribosyl)acetamidine => Aminoimidazole ribotide. ATP + 2-(Formamido)-N1-(5'-phosphoribosyl)acetamidine <=> ADP + Orthophosphate + Aminoimidazole ribotide (R04208, EC 6.3.3.1). Catalysed by phosphoribosylformylglycinamidine cyclo-ligase: G8A07_19195.
6) Aminoimidazole ribotide => 5-Carboxyamino-1-(5-phospho-D-ribosyl)imidazole. ATP + Aminoimidazole ribotide + HCO3- <=> ADP + Orthophosphate + 5-Carboxyamino-1-(5-phospho-D-ribosyl)imidazole (R07404, EC 6.3.4.18). Catalysed by 5-(carboxyamino)imidazole ribonucleotide synthase: G8A07_04725.
7) 5-Carboxyamino-1-(5-phospho-D-ribosyl)imidazole <=> 1-(5-Phospho-D-ribosyl)-5-amino-4-imidazolecarboxylate (R07405, EC 5.4.99.18). Catalysed by 5-(carboxyamino)imidazole ribonucleotide mutase: purE (G8A07_04720).
8) 1-(5-Phospho-D-ribosyl)-5-amino-4-imidazolecarboxylate <=> 1-(5'-Phosphoribosyl)-5-amino-4-(N-succinocarboxamide)-imidazole. ATP + 1-(5-Phospho-D-ribosyl)-5-amino-4-imidazolecarboxylate + L-Aspartate <=> ADP + Orthophosphate + 1-(5'-Phosphoribosyl)-5-amino-4-(N-succinocarboxamide)-imidazole (R04591, EC 6.3.2.6). Catalysed by phosphoribosylaminoimidazole-succinocarboxamide synthase: G8A07_04705.
9) 1-(5'-Phosphoribosyl)-5-amino-4-(N-succinocarboxamide)-imidazole <=> 1-(5'-Phosphoribosyl)-5-amino-4-imidazolecarboxamide. 1-(5'-Phosphoribosyl)-5-amino-4-(N-succinocarboxamide)-imidazole <=> Fumarate + 1-(5'-Phosphoribosyl)-5-amino-4-imidazolecarboxamide (R04559, EC 4.3.2.2). Catalysed by adenylosuccinate lyase: purB (G8A07_25690).
10) 1-(5'-Phosphoribosyl)-5-amino-4-imidazolecarboxamide => 1-(5'-Phosphoribosyl)-5-formamido-4-imidazolecarboxamide. 10-Formyltetrahydrofolate + 1-(5'-Phosphoribosyl)-5-amino-4-imidazolecarboxamide <=> Tetrahydrofolate + 1-(5'-Phosphoribosyl)-5-formamido-4-imidazolecarboxamide (R04560, EC 2.1.2.3). Catalysed by phosphoribosylaminoimidazolecarboxamide formyltransferase / IMP cyclohydrolase: purH (G8A07_21805).
11) 1-(5'-Phosphoribosyl)-5-formamido-4-imidazolecarboxamide <=> IMP. IMP + H2O <=> 1-(5'-Phosphoribosyl)-5-formamido-4-imidazolecarboxamide (R01127, EC 3.5.4.10). Catalysed by phosphoribosylaminoimidazolecarboxamide formyltransferase / IMP cyclohydrolase: purH.

[Adenine ribonucleotide degradation, AMP => Urate (module M00958, complete in this genome)]
1) AMP => IMP. Reaction R00181. No gene is listed for this step.
2) IMP => Inosine. IMP + H2O <=> Inosine + Orthophosphate (R01126, EC 3.1.3.5). Catalysed by 5'-nucleotidase: G8A07_05885, G8A07_16310, G8A07_21530; 5'/3'-nucleotidase: surE (G8A07_17095), G8A07_26175.
3) From the substrate of step 1: AMP => Adenosine. AMP + H2O <=> Adenosine + Orthophosphate (R00183, EC 3.1.3.5). Catalysed by 5'-nucleotidase: G8A07_05885, G8A07_16310, G8A07_21530; 5'/3'-nucleotidase: surE, G8A07_26175.
4) Adenosine => Inosine. Adenosine + H2O <=> Inosine + Ammonia (R01560, EC 3.5.4.4). Catalysed by purine-nucleoside/S-methyl-5'-thioadenosine phosphorylase / adenosine deaminase: pgeF (G8A07_07920).
5) Inosine <=> Hypoxanthine. Inosine + Orthophosphate <=> Hypoxanthine + alpha-D-Ribose 1-phosphate (R01863, EC 2.4.2.1). Catalysed by purine-nucleoside phosphorylase: G8A07_16890; purine-nucleoside/S-methyl-5'-thioadenosine phosphorylase / adenosine deaminase: pgeF.
6) Hypoxanthine => Xanthine. Hypoxanthine + NAD+ + H2O <=> Xanthine + NADH + H+ (R01768, EC 1.17.1.4). Catalysed by xanthine dehydrogenase small subunit: xdhA (G8A07_07525); xanthine dehydrogenase large subunit: xdhB (G8A07_07520).
7) Xanthine => Urate. Xanthine + NAD+ + H2O <=> Urate + NADH + H+ (R02103, EC 1.17.1.4). Catalysed by xanthine dehydrogenase small subunit: xdhA; xanthine dehydrogenase large subunit: xdhB.

[Guanine ribonucleotide biosynthesis, IMP => GDP,GTP (module M00050, complete in this genome)]
1) IMP => Xanthosine 5'-phosphate. IMP + NAD+ + H2O <=> Xanthosine 5'-phosphate + NADH + H+ (R01130, EC 1.1.1.205). Catalysed by IMP dehydrogenase: guaB (G8A07_10170).
2) Xanthosine 5'-phosphate => GMP. ATP + Xanthosine 5'-phosphate + Ammonia <=> AMP + Diphosphate + GMP (R01230, EC 6.3.5.2). Catalysed by GMP synthase (glutamine-hydrolysing): guaA (G8A07_10180), G8A07_25500. Alternatively: ATP + Xanthosine 5'-phosphate + L-Glutamine + H2O <=> AMP + Diphosphate + GMP + L-Glutamate (R01231, EC 6.3.5.2). Catalysed by GMP synthase (glutamine-hydrolysing): guaA, G8A07_25500.
3) GMP <=> GDP. ATP + GMP <=> ADP + GDP (R00332, EC 2.7.4.8). Catalysed by guanylate kinase: gmk (G8A07_18465).
4) GDP <=> GTP. ATP + GDP <=> ADP + GTP (R00330, EC 2.7.4.6). Catalysed by nucleoside-diphosphate kinase: ndk (G8A07_19645).

[Adenine ribonucleotide biosynthesis, IMP => ADP,ATP (module M00049, complete in this genome)]
1) IMP => N6-(1,2-Dicarboxyethyl)-AMP. GTP + IMP + L-Aspartate <=> GDP + Orthophosphate + N6-(1,2-Dicarboxyethyl)-AMP (R01135, EC 6.3.4.4). Catalysed by adenylosuccinate synthase: G8A07_19570.
2) N6-(1,2-Dicarboxyethyl)-AMP => AMP. N6-(1,2-Dicarboxyethyl)-AMP <=> Fumarate + AMP (R01083, EC 4.3.2.2). Catalysed by adenylosuccinate lyase: purB.
3) AMP <=> ADP. ATP + AMP <=> 2 ADP (R00127, EC 2.7.4.3). Catalysed by adenylate kinase: adk (G8A07_10355).
4) ADP <=> ATP. ATP + NDP <=> ADP + Nucleoside triphosphate (R00331, EC 2.7.4.6). Catalysed by nucleoside-diphosphate kinase: ndk.

[Deoxyribonucleotide biosynthesis, ADP/GDP/CDP/UDP => dATP/dGTP/dCTP/dUTP (module M00053, complete in this genome)]
1) ADP => dADP. dADP + Thioredoxin disulfide + H2O <=> Thioredoxin + ADP (R02017, EC 1.17.4.1). Catalysed by ribonucleoside-diphosphate reductase alpha chain: G8A07_06375, G8A07_23395; ribonucleoside-diphosphate reductase beta chain: G8A07_06380.
2) dADP <=> dATP. ATP + dADP <=> ADP + dATP (R01137, EC 2.7.4.6). Catalysed by nucleoside-diphosphate kinase: ndk.
3) New starting compound: GDP => dGDP. dGDP + Thioredoxin disulfide + H2O <=> GDP + Thioredoxin (R02019, EC 1.17.4.1). Catalysed by ribonucleoside-diphosphate reductase alpha chain: G8A07_06375, G8A07_23395; ribonucleoside-diphosphate reductase beta chain: G8A07_06380.
4) dGDP <=> dGTP. ATP + dGDP <=> ADP + dGTP (R01857, EC 2.7.4.6). Catalysed by nucleoside-diphosphate kinase: ndk.
5) New starting compound: CDP => dCDP. dCDP + Thioredoxin disulfide + H2O <=> Thioredoxin + CDP (R02024, EC 1.17.4.1). Catalysed by ribonucleoside-diphosphate reductase alpha chain: G8A07_06375, G8A07_23395; ribonucleoside-diphosphate reductase beta chain: G8A07_06380.
6) dCDP => dCTP. ATP + dCDP <=> ADP + dCTP (R02326, EC 2.7.4.6). Catalysed by nucleoside-diphosphate kinase: ndk.
7) New starting compound: UDP => dUDP. dUDP + Thioredoxin disulfide + H2O <=> Thioredoxin + UDP (R02018, EC 1.17.4.1). Catalysed by ribonucleoside-diphosphate reductase alpha chain: G8A07_06375, G8A07_23395; ribonucleoside-diphosphate reductase beta chain: G8A07_06380.
8) dUDP => dUTP. ATP + dUDP <=> ADP + dUTP (R02331, EC 2.7.4.6). Catalysed by nucleoside-diphosphate kinase: ndk.

[Guanine ribonucleotide degradation, GMP => Urate (module M00959, complete in this genome)]
1) GMP => Guanosine. GMP + H2O <=> Guanosine + Orthophosphate (R01227, EC 3.1.3.5). Catalysed by 5'-nucleotidase: G8A07_05885, G8A07_16310, G8A07_21530; 5'/3'-nucleotidase: surE, G8A07_26175.
2) Guanosine <=> Guanine. Guanosine + Orthophosphate <=> Guanine + alpha-D-Ribose 1-phosphate (R02147, EC 2.4.2.1). Catalysed by purine-nucleoside phosphorylase: G8A07_16890; purine-nucleoside/S-methyl-5'-thioadenosine phosphorylase / adenosine deaminase: pgeF.
3) Guanine => Xanthine. Guanine + H2O <=> Xanthine + Ammonia (R01676, EC 3.5.4.3). Catalysed by guanine deaminase: guaD (G8A07_07535).
4) Xanthine => Urate. Reaction R02103 (xdhA, xdhB), as in step 7 of module M00958.

[Further reactions]
5-Hydroxyisourate => 5-Hydroxy-2-oxo-4-ureido-2,5-dihydro-1H-imidazole-5-carboxylate. 5-Hydroxyisourate + H2O <=> 5-Hydroxy-2-oxo-4-ureido-2,5-dihydro-1H-imidazole-5-carboxylate (R06601, EC 3.5.2.17). Catalysed by 5-hydroxyisourate hydrolase: uraH (G8A07_21150).
(S)-Allantoin <=> Allantoate. (S)-Allantoin + H2O <=> Allantoate (R02425, EC 3.5.2.5). Catalysed by allantoinase: puuE (G8A07_21160).
D-Ribose 5-phosphate => 5-Phospho-alpha-D-ribose 1-diphosphate. ATP + D-Ribose 5-phosphate <=> AMP + 5-Phospho-alpha-D-ribose 1-diphosphate (R01049, EC 2.7.6.1). Catalysed by ribose-phosphate pyrophosphokinase: G8A07_22555.
1-(5'-Phosphoribosyl)-5-amino-4-imidazolecarboxamide <=> 5-Amino-4-imidazolecarboxyamide. 1-(5'-Phosphoribosyl)-5-amino-4-imidazolecarboxamide + Diphosphate <=> 5-Amino-4-imidazolecarboxyamide + 5-Phospho-alpha-D-ribose 1-diphosphate (R04378, EC 2.4.2.7). Catalysed by adenine phosphoribosyltransferase: G8A07_27655.
AMP => Adenine. AMP + H2O <=> Adenine + D-Ribose 5-phosphate (R00182, EC 3.2.2.4). Catalysed by AMP nucleosidase: G8A07_24515.
Adenine => Hypoxanthine. Adenine + H2O <=> Hypoxanthine + Ammonia (R01244, EC 3.5.4.2). Catalysed by adenine deaminase: G8A07_10145.
Adenine <=> Deoxyadenosine. Deoxyadenosine + Orthophosphate <=> Adenine + 2-Deoxy-D-ribose 1-phosphate (R02557, EC 2.4.2.1). Catalysed by purine-nucleoside phosphorylase: G8A07_16890.
dAMP <=> dADP. ATP + dAMP <=> ADP + dADP (R01547, EC 2.7.4.3). Catalysed by adenylate kinase: adk.
dAMP <=> Deoxyadenosine. dAMP + H2O <=> Deoxyadenosine + Orthophosphate (R02088, EC 3.1.3.5). Catalysed by 5'-nucleotidase: G8A07_05885, G8A07_16310, G8A07_21530; 5'/3'-nucleotidase: surE, G8A07_26175.
Deoxyinosine <=> Hypoxanthine. Deoxyinosine + Orthophosphate <=> Hypoxanthine + 2-Deoxy-D-ribose 1-phosphate (R02748, EC 2.4.2.1). Catalysed by purine-nucleoside phosphorylase: G8A07_16890.
AMP <=> Adenine. AMP + Diphosphate <=> Adenine + 5-Phospho-alpha-D-ribose 1-diphosphate (R00190, EC 2.4.2.7). Catalysed by adenine phosphoribosyltransferase: G8A07_27655.
Adenosine <=> Adenine. Adenosine + Orthophosphate <=> Adenine + alpha-D-Ribose 1-phosphate (R01561, EC 2.4.2.1). Catalysed by purine-nucleoside phosphorylase: G8A07_16890; purine-nucleoside/S-methyl-5'-thioadenosine phosphorylase / adenosine deaminase: pgeF.
Xanthosine 5'-phosphate => Xanthosine. Xanthosine 5'-phosphate + H2O <=> Xanthosine + Orthophosphate (R02719, EC 3.1.3.5). Catalysed by 5'-nucleotidase: G8A07_05885, G8A07_16310, G8A07_21530; 5'/3'-nucleotidase: surE, G8A07_26175.
Xanthosine <=> Xanthine. Xanthosine + Orthophosphate <=> Xanthine + alpha-D-Ribose 1-phosphate (R02297, EC 2.4.2.1). Catalysed by purine-nucleoside phosphorylase: G8A07_16890.
Allantoate => (S)-Ureidoglycine. Allantoate + H2O <=> (S)-Ureidoglycine + Ammonia + CO2 (R02423, EC 3.5.3.9). Catalysed by allantoate deiminase: uraD (G8A07_21165).
Urea => HCO3- + Ammonia. Urea + 2 H2O <=> HCO3- + 2 Ammonia (R13420, EC 3.5.1.5). Catalysed by urease subunit alpha: ureC (G8A07_21370); urease subunit beta: G8A07_21365; urease subunit gamma: ureA (G8A07_21355).
P1,P4-Bis(5'-adenosyl)tetraphosphate => ADP. P1,P4-Bis(5'-adenosyl)tetraphosphate + H2O <=> 2 ADP (R00125, EC 3.6.1.41). Catalysed by bis(5'-nucleosyl)-tetraphosphatase (symmetrical): G8A07_20140.
ATP => 3',5'-Cyclic AMP. ATP <=> 3',5'-Cyclic AMP + Diphosphate (R00089, EC 4.6.1.1). Catalysed by adenylate cyclase: G8A07_08970, G8A07_13715, G8A07_19270.
ATP => dATP. ATP + Formate <=> dATP + CO2 + H2O (R11634, EC 1.1.98.6). Catalysed by ribonucleoside-triphosphate reductase (formate): G8A07_14570.
GMP => IMP. IMP + Ammonia + NADP+ <=> GMP + NADPH + H+ (R01134, EC 1.7.1.7). Catalysed by GMP reductase: G8A07_11300.
dGTP => dGMP. dGTP + H2O <=> dGMP + Diphosphate (R01855, EC 3.6.1.-). Catalysed by XTP/dITP diphosphohydrolase: rdgB (G8A07_18185).
dGMP <=> Deoxyguanosine. dGMP + H2O <=> Deoxyguanosine + Orthophosphate (R01968, EC 3.1.3.5). Catalysed by 5'-nucleotidase: G8A07_05885, G8A07_16310, G8A07_21530; 5'/3'-nucleotidase: surE, G8A07_26175.
dGMP <=> dGDP. ATP + dGMP <=> ADP + dGDP (R02090, EC 2.7.4.8). Catalysed by guanylate kinase: gmk.
N6-Succino-2-amino-2'-deoxyadenylate => dZMP. N6-Succino-2-amino-2'-deoxyadenylate <=> dZMP + Fumarate (R12851, EC 4.3.2.2). Catalysed by adenylosuccinate lyase: purB.
dZMP => dZDP. dZMP + ATP <=> dZDP + ADP (R12852, EC 2.7.4.8). Catalysed by guanylate kinase: gmk.
dZDP => dZTP. dZDP + ATP <=> dZTP + ADP (R12853, EC 2.7.4.6). Catalysed by nucleoside-diphosphate kinase: ndk.
Deoxyguanosine <=> Guanine. Deoxyguanosine + Orthophosphate <=> Guanine + 2-Deoxy-D-ribose 1-phosphate (R01969, EC 2.4.2.1). Catalysed by purine-nucleoside phosphorylase: G8A07_16890.
dGTP => Deoxyguanosine. dGTP + H2O <=> Deoxyguanosine + Triphosphate (R01856, EC 3.1.5.1). Catalysed by dGTPase: G8A07_06070.
GTP => Guanosine 3'-diphosphate 5'-triphosphate. ATP + GTP <=> AMP + Guanosine 3'-diphosphate 5'-triphosphate (R00429, EC 2.7.6.5). Catalysed by GTP pyrophosphokinase: G8A07_10020; GTP diphosphokinase / guanosine-3',5'-bis(diphosphate) 3'-diphosphatase: G8A07_18475.
Guanosine 3'-diphosphate 5'-triphosphate <=> Guanosine 3',5'-bis(diphosphate). Guanosine 3'-diphosphate 5'-triphosphate + H2O <=> Guanosine 3',5'-bis(diphosphate) + Orthophosphate (R03409, EC 3.6.1.11, 3.6.1.40). Catalysed by exopolyphosphatase / guanosine-5'-triphosphate,3'-diphosphate pyrophosphatase: G8A07_08590.
Guanosine 3',5'-bis(diphosphate) <=> GDP. Guanosine 3',5'-bis(diphosphate) + H2O <=> GDP + Diphosphate (R00336, EC 3.1.7.2). Catalysed by GTP diphosphokinase / guanosine-3',5'-bis(diphosphate) 3'-diphosphatase: G8A07_18475.
GTP => 3',5'-Cyclic GMP. GTP <=> 3',5'-Cyclic GMP + Diphosphate (R00434, EC 4.6.1.1). Catalysed by adenylate cyclase: G8A07_08970, G8A07_13715, G8A07_19270.
GTP => dGTP. GTP + Formate <=> dGTP + CO2 + H2O (R11633, EC 1.1.98.6). Catalysed by ribonucleoside-triphosphate reductase (formate): G8A07_14570.
IDP <=> ITP. ATP + IDP <=> ADP + ITP (R00722, EC 2.7.4.6). Catalysed by nucleoside-diphosphate kinase: ndk.
ITP => IMP. ITP + H2O <=> IMP + Diphosphate (R00720, EC 3.6.1.66). Catalysed by XTP/dITP diphosphohydrolase: rdgB.
ADP-ribose => D-Ribose 5-phosphate. ADP-ribose + H2O <=> AMP + D-Ribose 5-phosphate (R01054, EC 3.6.1.13, 3.6.1.-). Catalysed by ADP-ribose diphosphatase: G8A07_15965.
XTP => Xanthosine 5'-phosphate. XTP + H2O <=> Xanthosine 5'-phosphate + Diphosphate (R02720, EC 3.6.1.66). Catalysed by XTP/dITP diphosphohydrolase: rdgB.
dIDP <=> dITP. ATP + dIDP <=> ADP + dITP (R03530, EC 2.7.4.6). Catalysed by nucleoside-diphosphate kinase: ndk.
dITP => 2'-Deoxyinosine 5'-phosphate. dITP + H2O <=> 2'-Deoxyinosine 5'-phosphate + Diphosphate (R03531, EC 3.6.1.66). Catalysed by XTP/dITP diphosphohydrolase: rdgB.
2',3'-Cyclic AMP => 3'-AMP. 2',3'-Cyclic AMP + H2O <=> 3'-AMP (R03537, EC 3.1.4.16). Catalysed by 2',3'-cyclic-nucleotide 2'-phosphodiesterase / 3'-nucleotidase: G8A07_12820.
3'-AMP => Adenosine. 3'-AMP + H2O <=> Adenosine + Orthophosphate (R01562, EC 3.1.3.6). Catalysed by 2',3'-cyclic-nucleotide 2'-phosphodiesterase / 3'-nucleotidase: G8A07_12820; 5'/3'-nucleotidase: surE, G8A07_26175.
2',3'-Cyclic GMP => Guanosine 3'-phosphate. 2',3'-Cyclic GMP + H2O <=> Guanosine 3'-phosphate (R05135, EC 3.1.4.16). Catalysed by 2',3'-cyclic-nucleotide 2'-phosphodiesterase / 3'-nucleotidase: G8A07_12820.
Guanosine 3'-phosphate => Guanosine. Guanosine 3'-phosphate + H2O <=> Guanosine + Orthophosphate (R02148, EC 3.1.3.6). Catalysed by 2',3'-cyclic-nucleotide 2'-phosphodiesterase / 3'-nucleotidase: G8A07_12820; 5'/3'-nucleotidase: surE, G8A07_26175.
Sulfate => Adenylyl sulfate. ATP + Sulfate <=> Diphosphate + Adenylyl sulfate (R00529, EC 2.7.7.4). Catalysed by sulfate adenylyltransferase subunit 1: G8A07_07660; sulfate adenylyltransferase subunit 2: cysD (G8A07_07665).

[Modules complete in this genome]
De novo purine biosynthesis, PRPP + glutamine => IMP (M00048)
Adenine ribonucleotide biosynthesis, IMP => ADP,ATP (M00049)
Guanine ribonucleotide biosynthesis, IMP => GDP,GTP (M00050)
Deoxyribonucleotide biosynthesis, ADP/GDP/CDP/UDP => dATP/dGTP/dCTP/dUTP (M00053)
PRPP biosynthesis, ribose-5P => PRPP (M00005)
Guanine ribonucleotide degradation, GMP => Urate (M00959)
Adenine ribonucleotide degradation, AMP => Urate (M00958)
